A KEGG organism pathway
Organism: Opisthocomus hoazin (hoatzin) (Eukaryotes > Animals > Birds > other Neoaves)
Projected from a reference pathway through KEGG orthologs, so not all of it need apply to this organism.

Interactions and regulation (reference wiring, genes placed by orthology)
- AMFR activates the complex of RPS27A/UBC + MFN1 group (MFN1, MFN2, RHOT1, RHOT2, FKBP8, TOMM70) by ubiquitination.
- SMURF2/SMURF1 activates the complex of RPS27A/UBC + MFN1 group by ubiquitination.
- TRAF2 activates the complex of RPS27A/UBC + MFN1 group by ubiquitination.
- MARCHF5 activates the complex of RPS27A/UBC + MFN1 group by ubiquitination.
- AMBRA1 activates PINK1.
- PINK1 activates BCL2L1 by phosphorylation.
- BCL2L1 inhibits PGAM5.
- PGAM5 inhibits FUNDC1 by dephosphorylation.
- FUNDC1 binds GABARAPL1 group (GABARAPL1, GABARAPL2, MAP1LC3A, MAP1LC3C, MAP1LC3B, 104327231 [MAP1LC]).
- The complex of PINK1 + TOMM70 + TOMM20 activates SIAH1, ARIH1 and BECN1.
- The complex of PINK1 + TOMM70 + TOMM20 activates PRKN by phosphorylation.
- ARIH1 activates the complex of RPS27A/UBC + MFN1 group by ubiquitination.
- SIAH1 activates the complex of RPS27A/UBC + MFN1 group by ubiquitination.
- PRKN activates the complex of RPS27A/UBC + MFN1 group by ubiquitination.
- PRKN inhibits MFN2.
- MFN2 binds OPA1.
- MUL1/104339566 [MUL1] activates the complex of RPS27A/UBC + MFN1 group by ubiquitination.
- TBK1 activates SQSTM1, CALCOCO2 and OPTN by phosphorylation.
- CALCOCO2 binds GABARAPL1 group.
- SQSTM1 binds GABARAPL1 group.
- OPTN binds GABARAPL1 group.
- USP8 activates PRKN.
- USP15 inhibits MFN1 group.
- MFN1 group binds TAX1BP1, SQSTM1, CALCOCO2, OPTN and NBR1.
- TAX1BP1 binds GABARAPL1 group.
- NBR1 binds GABARAPL1 group.
- USP30 inhibits MFN1 group.
- CSNK2A1/CSNK2A2 inhibits FUNDC1 by phosphorylation.
- SRC inhibits FUNDC1 by phosphorylation.
- ULK1 activates FUNDC1, BNIP3 and BNIP3L by phosphorylation.
- BNIP3L binds GABARAPL1 group.
- BNIP3 binds GABARAPL1 group.
- EIF2AK3 phosphorylates EIF2S1.
- EIF2S1 activates ATF4.
- ATF4 induces expression of PRKN.
- HRAS group (HRAS, KRAS, NRAS, MRAS, RRAS2) indirectly activates HIF1A.
- HIF1A induces expression of BNIP3 and BNIP3L.
- MAPK9/MAPK10/MAPK8 activates JUN by phosphorylation.
- BCL2L13 binds GABARAPL1 group.
- FKBP8 binds GABARAPL1 group.
- MUL1/104339566 [MUL1] binds GABARAPL1 group.
- SAMM50 binds GABARAPL1 group.
- PHB2 binds GABARAPL1 group.
- NLRX1 binds GABARAPL1 group.
- MTX2/MTX3 binds GABARAPL1 group.
- RABGEF1 activates RAB5A/RAB5C.
- The complex of MON1A + CCZ1 activates RAB7A/RAB7B.
- PRKN indirectly activates MITF and TFEB.
- TBC1D15 activates RAB7A/RAB7B.

Genes
- AMBRA1 (104328148): LOW QUALITY PROTEIN: activating molecule in BECN1-regulated autophagy protein 1 [K17985]
- PINK1 (104336692): serine/threonine-protein kinase PINK1, mitochondrial [K05688; EC 2.7.11.1]
- TOMM20 (104336221): mitochondrial import receptor subunit TOM20 homolog [K17770]
- TOMM70 (104333915): mitochondrial import receptor subunit TOM70 [K17768]
- PRKN (104331772): E3 ubiquitin-protein ligase parkin [K04556; EC 2.3.2.31]
- MARCHF5 (104330486): E3 ubiquitin-protein ligase MARCH5 [K10660; EC 2.3.2.27]
- TRAF2 (104338189): TNF receptor-associated factor 2 [K03173; EC 2.3.2.27]
- SMURF2 (104332947): E3 ubiquitin-protein ligase SMURF2 [K04678; EC 2.3.2.26]
- SMURF1 (104335663): E3 ubiquitin-protein ligase SMURF1 [K04678; EC 2.3.2.26]
- AMFR (104334764): LOW QUALITY PROTEIN: E3 ubiquitin-protein ligase AMFR [K10636; EC 2.3.2.36]
- MUL1 (104335966): mitochondrial ubiquitin ligase activator of NFKB 1 [K15688; EC 2.3.2.27]
- 104339566: mitochondrial ubiquitin ligase activator of nfkb 1-A-like [K15688; EC 2.3.2.27]
- SIAH1 (104335387): E3 ubiquitin-protein ligase SIAH1 [K04506; EC 2.3.2.27]
- ARIH1 (104330619): E3 ubiquitin-protein ligase ARIH1 [K11968; EC 2.3.2.31]
- MFN1 (104334420): mitofusin-1 [K21356; EC 3.6.5.-]
- MFN2 (104332630): mitofusin-2 [K06030; EC 3.6.5.-]
- RHOT1 (104332936): mitochondrial Rho GTPase 1 isoform X1 [K07870; EC 3.6.5.-]
- RHOT2 (104336096): mitochondrial Rho GTPase 2 [K07871; EC 3.6.5.-]
- RPS27A (104326538): ubiquitin-40S ribosomal protein S27a [K02977]
- UBC (104327566): polyubiquitin-C isoform X1 [K08770]
- TAX1BP1 (104335629): tax1-binding protein 1 [K21347]
- SQSTM1 (104326918): sequestosome-1 [K14381]
- CALCOCO2 (104328525): calcium-binding and coiled-coil domain-containing protein 2 [K21348]
- OPTN (104337651): optineurin [K19946]
- NBR1 (104338706): LOW QUALITY PROTEIN: next to BRCA1 gene 1 protein [K17987]
- TBK1 (104326820): serine/threonine-protein kinase TBK1 [K05410; EC 2.7.11.10]
- GABARAPL1 (104328384): gamma-aminobutyric acid receptor-associated protein-like 1 [K08341]
- GABARAPL2 (104339263): gamma-aminobutyric acid receptor-associated protein-like 2 [K08341]
- 104327231: microtubule-associated proteins 1A/1B light chain 3C-like [K10435]
- MAP1LC3A (104334562): microtubule-associated proteins 1A/1B light chain 3A [K10435]
- MAP1LC3C (104336337): microtubule-associated proteins 1A/1B light chain 3C [K10435]
- MAP1LC3B (104337854): microtubule-associated proteins 1A/1B light chain 3B [K10435]
- BECN1 (104338670): beclin-1 [K08334]
- USP8 (104334605): ubiquitin carboxyl-terminal hydrolase 8 [K11839; EC 3.4.19.12]
- USP15 (104326822): ubiquitin carboxyl-terminal hydrolase 15 [K21343; EC 3.4.19.12]
- USP30 (104331917): ubiquitin carboxyl-terminal hydrolase 30 [K11851; EC 3.4.19.12]
- BCL2L1 (104326951): LOW QUALITY PROTEIN: bcl-2-like protein 1 [K04570]
- PGAM5 (104327585): serine/threonine-protein phosphatase PGAM5, mitochondrial [K15637; EC 3.1.3.16]
- CSNK2A1 (104333115): casein kinase II subunit alpha [K03097; EC 2.7.11.1]
- CSNK2A2 (104336796): casein kinase II subunit alpha' [K03097; EC 2.7.11.1]
- SRC (104339548): proto-oncogene tyrosine-protein kinase Src [K05704; EC 2.7.10.2]
- ULK1 (104327591): serine/threonine-protein kinase ULK1 [K21357; EC 2.7.11.1]
- FUNDC1 (104327688): FUN14 domain-containing protein 1 [K17986]
- BNIP3 (104326831): BCL2/adenovirus E1B 19 kDa protein-interacting protein 3 [K15464]
- BNIP3L (104335156): BCL2/adenovirus E1B 19 kDa protein-interacting protein 3-like [K15465]
- BCL2L13 (104337125): bcl-2-like protein 13 [K15485]
- FKBP8 (104335831): peptidyl-prolyl cis-trans isomerase FKBP8 [K09574; EC 5.2.1.8]
- SAMM50 (104326999): sorting and assembly machinery component 50 homolog isoform X1 [K07277]
- PHB2 (104327151): prohibitin-2 [K17081]
- NLRX1 (104336412): NLR family member X1 [K12653]
- MTX2 (104329023): metaxin-2 [K17776]
- MTX3 (104331062): metaxin-3 [K17776]
- EIF2AK3 (104329641): eukaryotic translation initiation factor 2-alpha kinase 3 [K08860; EC 2.7.11.1]
- EIF2S1 (104326949): eukaryotic translation initiation factor 2 subunit 1 [K03237]
- ATF4 (104329819): cyclic AMP-dependent transcription factor ATF-4 [K04374]
- MAPK9 (104326885): mitogen-activated protein kinase 9 isoform X1 [K04440; EC 2.7.11.24]
- MAPK10 (104331780): mitogen-activated protein kinase 10 isoform X1 [K04440; EC 2.7.11.24]
- MAPK8 (104337811): mitogen-activated protein kinase 8 isoform X1 [K04440; EC 2.7.11.24]
- JUN (104328027): transcription factor AP-1 [K04448]
- HRAS (104335340): GTPase HRas [K02833]
- KRAS (104335264): GTPase KRas isoform X1 [K07827]
- NRAS (104333531): GTPase NRas [K07828]
- MRAS (104337229): ras-related protein M-Ras [K07831]
- RRAS2 (104330137): ras-related protein R-Ras2 [K07830]
- HIF1A (104335021): hypoxia-inducible factor 1-alpha [K08268]
- FOXO3 (104329188): forkhead box protein O3 [K09408]
- MITF (104331347): microphthalmia-associated transcription factor isoform X1 [K09455]
- TFEB (104329689): LOW QUALITY PROTEIN: transcription factor EB [K15590]
- RABGEF1 (104332777): rab5 GDP/GTP exchange factor isoform X1 [K20131]
- RAB5A (104333312): ras-related protein Rab-5A [K07887]
- RAB5C (104333123): ras-related protein Rab-5C isoform X1 [K07889]
- MON1A (104334118): vacuolar fusion protein MON1 homolog [K20195]
- CCZ1 (104329076): vacuolar fusion protein CCZ1 homolog [K27045]
- RAB7A (104333177): ras-related protein Rab-7a isoform X1 [K07897; EC 3.6.5.2]
- RAB7B (104338908): ras-related protein Rab-7b [K07898]
- TBC1D15 (104326798): TBC1 domain family member 15 [K20168]
- ATG9A (104339149): LOW QUALITY PROTEIN: autophagy-related protein 9A [K17907]
- OPA1 (104338747): dynamin-like 120 kDa protein, mitochondrial [K17079; EC 3.6.5.5]
- VCP (104336830): transitional endoplasmic reticulum ATPase [K13525]

The pathway described above: Mitophagy - animal - Opisthocomus hoazin (hoatzin)
KEGG pathway oha04137
Class: Cellular Processes > Transport and catabolism

Mitochondria act as the energy powerhouse of the cell, and are essential for eukaryotic cells to grow and function normally. However, deleterious byproducts of oxidative phosphorylation process called reactive oxidative species (ROS) lead to mitochondrial dysfunction. If the damage is too excessive to be repaired, such mitochondria are selectively recognized and targeted for degradation by a specific mode of autophagy, termed mitophagy. The loss of the mitochondrial membrane potential can induce mitophagy, involving the kinase PINK1 and the E3 ligase Parkin. PINK1 serves as the sensor for the mitochondrial depolarization and recruits Parkin, followed by ubiquitin-dependent recruitment of mitophagy receptors. There are also several PINK1/Parkin-independent mitophagy pathways, in which a group of LIR-containing receptors are required in response to different stimuli. Mitophagy contributes to the maintenance of a healthy mitochondrial network and the prevention of programmed cell death.
